Glycolysis in Actinopolyspora lacussalsi subsp. righensis

Class: Carbohydrate degradation. Proteins placed by automatic annotation (unreviewed entries).

Sub-pathway: D-glyceraldehyde 3-phosphate and glycerone phosphate from D-glucose
Step 2 of 4: glucose-6-phosphate isomerase (EC 5.3.1.9). Genes: pgi (SAMN04487904_101667, A0A1I6XJ77)
  alpha-D-glucose 6-phosphate = beta-D-fructose 6-phosphate [RHEA:11816]
Step 3 of 4: diphosphate--fructose-6-phosphate 1-phosphotransferase (EC 2.7.1.90). Genes: pfp (SAMN04487904_108153, A0A1I7AW18)
  beta-D-fructose 6-phosphate + diphosphate = beta-D-fructose 1,6-bisphosphate + phosphate + H(+) [RHEA:13613]
Step 4 of 4: fructose-bisphosphate aldolase (EC 4.1.2.13). Genes: SAMN04487904_101138 (A0A1I6X458)
  beta-D-fructose 1,6-bisphosphate = D-glyceraldehyde 3-phosphate + dihydroxyacetone phosphate [RHEA:14729]

Sub-pathway: D-glyceraldehyde 3-phosphate from glycerone phosphate
Step 1 of 1: triose-phosphate isomerase (EC 5.3.1.1). Genes: tpiA (SAMN04487904_11728, A0A1I7CD31)
  D-glyceraldehyde 3-phosphate = dihydroxyacetone phosphate [RHEA:18585]

Sub-pathway: pyruvate from D-glyceraldehyde 3-phosphate
Step 2 of 5: phosphoglycerate kinase (EC 2.7.2.3). Genes: pgk (SAMN04487904_11727, A0A1I7CD45)
  (2R)-3-phosphoglycerate + ATP = (2R)-3-phospho-glyceroyl phosphate + ADP [RHEA:14801]
Step 3 of 5: phosphoglycerate mutase (2,3-diphosphoglycerate-dependent) (EC 5.4.2.11); phosphoglycerate mutase (2,3-diphosphoglycerate-independent) (EC 5.4.2.12). Genes: gpmA (SAMN04487904_104236, A0A1I6ZDG2)
  (2R)-2-phosphoglycerate = (2R)-3-phosphoglycerate [RHEA:15901]
Step 4 of 5: phosphopyruvate hydratase (EC 4.2.1.11). Genes: eno (SAMN04487904_11014, A0A1I7B8J8)
  (2R)-2-phosphoglycerate = phosphoenolpyruvate + H2O [RHEA:10164]
Step 5 of 5: pyruvate kinase (EC 2.7.1.40). Genes: SAMN04487904_105176 (A0A1I6ZTV9)
  pyruvate + ATP = phosphoenolpyruvate + ADP + H(+) [RHEA:18157]
